Organism: Clostridium estertheticum. Proteins placed by automatic annotation (unreviewed entries).

Sub-pathway: N-formimidoyl-L-glutamate from L-histidine
Step 1 of 3: histidine ammonia-lyase (EC 4.3.1.3). Genes: hutH (A7L45_08050, A0A1J0GGI4)
  L-histidine = trans-urocanate + NH4(+) [RHEA:21232]
Step 2 of 3: urocanate hydratase (EC 4.2.1.49). Genes: A7L45_08065 (A0A1J0GF79)
  4-imidazolone-5-propanoate = trans-urocanate + H2O [RHEA:13101]
Step 3 of 3: imidazolonepropionase (EC 3.5.2.7). Genes: hutI (A7L45_08070, A0A1J0GF75)
  4-imidazolone-5-propanoate + H2O = N-formimidoyl-L-glutamate [RHEA:23660]

Sub-pathway: L-glutamate from N-formimidoyl-L-glutamate (hydrolase route)
Step 1 of 1: formimidoylglutamase (EC 3.5.3.8). Genes: hutG (A7L45_08085, A0A1J0GFC6)
  N-formimidoyl-L-glutamate + H2O = formamide + L-glutamate [RHEA:22492]

Not placed at a step:
Other members. Genes: A7L45_08075 (A0A1J0GFE9)

Pathway: L-histidine degradation into L-glutamate (amino-acid degradation) in Clostridium estertheticum.
